Organism: Mus musculus (translated from human by orthology)

Regulation collected from pathway and interaction resources:
- Binding partners, no direction known: Sat1 [HPRD, HuRI, IntAct, SPIKE; PMID 16189514, 32296183, 17145710]

Target: Taco1
Identifier: Q8K0Z7
Protein name: Translational activator of cytochrome c oxidase 1